MapMan bin: Nutrient uptake > metal homeostasis > iron > regulation
Species: Tripterygium wilfordii
Database: MapMan bin assignment (PLAZA 5.0)
Identifier: 25.4.2.1
Parent bin: Nutrient uptake > metal homeostasis > iron
Child terms with annotated genes: Nutrient uptake > metal homeostasis > iron > regulation > iron-binding sensor (HRZ/BRUTUS) (2); Nutrient uptake > metal homeostasis > iron > regulation > signal transduction factor (PRI1) (6); Nutrient uptake > metal homeostasis > iron > regulation > IRT1-ubiquitin ligase (IDF1) (2); Nutrient uptake > metal homeostasis > iron > regulation > iron homeostasis regulator (POPEYE) (4); Nutrient uptake > metal homeostasis > iron > regulation > iron uptake regulator (FIT) (3); Nutrient uptake > metal homeostasis > iron > regulation > bHLH-Ib-class iron/copper homeostasis regulator (3); Nutrient uptake > metal homeostasis > iron > regulation > bHLH-IVa-class iron homeostasis regulator (4)

Nutrient uptake > metal homeostasis > iron > regulation > iron-binding sensor (HRZ/BRUTUS) (2):
- TWI15G0474
- TWI60G0259

Nutrient uptake > metal homeostasis > iron > regulation > signal transduction factor (PRI1) (6):
- TWI18G1031
- TWI38G1383
- TWI39G0997
- TWI73G1160
- TWI38G1309
- TWI38G0644

Nutrient uptake > metal homeostasis > iron > regulation > IRT1-ubiquitin ligase (IDF1) (2):
TWI32G0455 TWI34G0281

Nutrient uptake > metal homeostasis > iron > regulation > iron homeostasis regulator (POPEYE) (4):
- TWI15G0884
- TWI53G0815
- TWI60G0935
- TWI75G0491

Nutrient uptake > metal homeostasis > iron > regulation > iron uptake regulator (FIT) (3):
TWI79G0102 TWI75G1803 TWI79G0199

Nutrient uptake > metal homeostasis > iron > regulation > bHLH-Ib-class iron/copper homeostasis regulator (3):
- TWI53G2092
- TWI74G0663
- TWI77G0006

Nutrient uptake > metal homeostasis > iron > regulation > bHLH-IVa-class iron homeostasis regulator (4):
TWI14G0177, TWI53G1959, TWI53G0630, TWI59G0726
